Organism: Orchesella cincta. Proteins placed by automatic annotation (unreviewed entries).

Sub-pathway: (S)-allantoin from urate
Step 1 of 3: factor independent urate hydroxylase (EC 1.7.3.3). Genes: Ocin01_10684 (A0A1D2MSC6), Ocin01_07108 (A0A1D2N2Q4)
  urate + O2 + H2O = 5-hydroxyisourate + H2O2 [RHEA:21368]
Step 3 of 3: 2-oxo-4-hydroxy-4-carboxy-5-ureidoimidazoline decarboxylase (EC 4.1.1.97). Genes: Ocin01_08400 (A0A1D2MZ07)
  5-hydroxy-2-oxo-4-ureido-2,5-dihydro-1H-imidazole-5-carboxylate + H(+) = (S)-allantoin + CO2 [RHEA:26301]

Pathway: urate degradation (purine metabolism) in Orchesella cincta.
